Organism: Ziziphus jujuba
Source: PlantRegMap
Method: promoter scan with the factor's binding motif, no further support

Genes with the motif in their promoter (406):
LOC107403324, LOC107403371, LOC107403401, LOC107403411, LOC107403413, LOC107403608, LOC107403756, LOC107403757, LOC107403811, LOC107403915, LOC107403992, LOC107404049, LOC107404054, LOC107404090, LOC107404098, LOC107404178, LOC107404284, LOC107404307, LOC107404456, LOC107404632, LOC107404749, LOC107404787, LOC107404797, LOC107405237, LOC107405243,
LOC107405288, LOC107405297, LOC107405527, LOC107405532, LOC107405540, LOC107405542, LOC107405586, LOC107405667, LOC107405678, LOC107405834, LOC107405881, LOC107405906, LOC107405926, LOC107406110, LOC107406352, LOC107406439, LOC107406586, LOC107407143, LOC107407210, LOC107407245, LOC107407248, LOC107407255, LOC107407259, LOC107407367, LOC107407390,
LOC107407447, LOC107407458, LOC107407600, LOC107407960, LOC107407983, LOC107408055, LOC107408166, LOC107408274, LOC107408357, LOC107408435, LOC107408550, LOC107408639, LOC107408784, LOC107408804, LOC107408868, LOC107408880, LOC107408908, LOC107408910, LOC107408922, LOC107408942, LOC107408970, LOC107409008, LOC107409020, LOC107409120, LOC107409263,
LOC107409288, LOC107409320, LOC107409324, LOC107409325, LOC107409400, LOC107409482, LOC107409566, LOC107409577, LOC107409610, LOC107409654, LOC107409671, LOC107409821, LOC107409922, LOC107410048, LOC107410319, LOC107411200, LOC107411275, LOC107411673, LOC107411799, LOC107411846, LOC107411865, LOC107411898, LOC107411954, LOC107412042, LOC107412694,
LOC107412980, LOC107413102, LOC107413168, LOC107413302, LOC107413527, LOC107413566, LOC107413605, LOC107413670, LOC107413942, LOC107413979, LOC107414034, LOC107414040, LOC107414115, LOC107414188, LOC107414201, LOC107414206, LOC107414331, LOC107414438, LOC107414475, LOC107414483, LOC107414485, LOC107414541, LOC107414918, LOC107415010, LOC107415092,
LOC107415096, LOC107415168, LOC107415171, LOC107415194, LOC107415238, LOC107415239, LOC107415319, LOC107415526, LOC107415761, LOC107415771, LOC107416048, LOC107416077, LOC107416101, LOC107416241, LOC107416261, LOC107416355, LOC107416375, LOC107416416, LOC107416420, LOC107416430, LOC107416431, LOC107416443, LOC107416674, LOC107416947, LOC107417013,
LOC107417040, LOC107417203, LOC107417304, LOC107417473, LOC107417505, LOC107417520, LOC107417532, LOC107417600, LOC107417762, LOC107417764, LOC107417767, LOC107417770, LOC107417826, LOC107417878, LOC107418033, LOC107418147, LOC107418174, LOC107418210, LOC107418285, LOC107418539, LOC107418547, LOC107418648, LOC107418778, LOC107418801, LOC107418936,
LOC107418958, LOC107419024, LOC107419123, LOC107419167, LOC107419310, LOC107419335, LOC107419336, LOC107419384, LOC107419390, LOC107419403, LOC107419439, LOC107419440, LOC107419450, LOC107419472, LOC107419478, LOC107419535, LOC107419539, LOC107419584, LOC107419591, LOC107419639, LOC107419659, LOC107419693, LOC107419758, LOC107419769, LOC107419793,
LOC107419796, LOC107420172, LOC107420233, LOC107420248, LOC107420442, LOC107420463, LOC107420545, LOC107420567, LOC107420585, LOC107420819, LOC107420887, LOC107421032, LOC107421053, LOC107421054, LOC107421163, LOC107421264, LOC107421380, LOC107421427, LOC107421755, LOC107421772, LOC107421834, LOC107421906, LOC107422014, LOC107422070, LOC107422184,
LOC107422261, LOC107422356, LOC107422398, LOC107422399, LOC107422408, LOC107422438, LOC107422560, LOC107422623, LOC107422714, LOC107422790, LOC107422866, LOC107422902, LOC107423035, LOC107423275, LOC107423316, LOC107423439, LOC107423531, LOC107423535, LOC107423545, LOC107423582, LOC107423638, LOC107423857, LOC107423979, LOC107424019, LOC107424129,
LOC107424136, LOC107424416, LOC107424512, LOC107424513, LOC107424628, LOC107424644, LOC107424665, LOC107424819, LOC107425083, LOC107425142, LOC107425205, LOC107425228, LOC107425454, LOC107425600, LOC107425799, LOC107425873, LOC107426159, LOC107426202, LOC107426459, LOC107426466, LOC107426508, LOC107426519, LOC107426590, LOC107426633, LOC107426644,
LOC107426738, LOC107426753, LOC107426994, LOC107427091, LOC107427097, LOC107427369, LOC107427520, LOC107427528, LOC107427529, LOC107427606, LOC107427616, LOC107427619, LOC107427663, LOC107427834, LOC107427896, LOC107427919, LOC107427998, LOC107428042, LOC107428146, LOC107428178, LOC107428211, LOC107428218, LOC107428422, LOC107428446, LOC107428530,
LOC107428570, LOC107428600, LOC107428604, LOC107428901, LOC107428911, LOC107428955, LOC107429015, LOC107429118, LOC107429199, LOC107429276, LOC107429398, LOC107429403, LOC107429412, LOC107429585, LOC107429606, LOC107429660, LOC107429673, LOC107429818, LOC107429955, LOC107430025, LOC107430055, LOC107430278, LOC107430319, LOC107430392, LOC107430509,
LOC107430541, LOC107430578, LOC107430594, LOC107430633, LOC107430657, LOC107430678, LOC107430761, LOC107430862, LOC107430868, LOC107431018, LOC107431174, LOC107431238, LOC107431271, LOC107431273, LOC107431278, LOC107431542, LOC107431603, LOC107431647, LOC107431671, LOC107431817, LOC107431832, LOC107431968, LOC107431991, LOC107431997, LOC107432093,
LOC107432103, LOC107432158, LOC107432201, LOC107432268, LOC107432382, LOC107432441, LOC107432472, LOC107432771, LOC107432791, LOC107432819, LOC107432846, LOC107432938, LOC107433239, LOC107433247, LOC107433282, LOC107433298, LOC107433308, LOC107433317, LOC107433351, LOC107433363, LOC107433367, LOC107433425, LOC107433531, LOC107433559, LOC107433662,
LOC107433786, LOC107433828, LOC107433855, LOC107433877, LOC107434025, LOC107434042, LOC107434466, LOC107434506, LOC107434525, LOC107434574, LOC107434653, LOC107434739, LOC107434796, LOC107435026, LOC107435051, LOC107435111, LOC107435213, LOC107435267, LOC107435312, LOC107435337, LOC107435452, LOC107435457, LOC107435488, LOC107435617, LOC107435695,
LOC107435788, LOC107435919, LOC107435997, TRNAA-AGC, TRNAD-GUC, TRNAM-CAU

Regulon: LOC107428893 targets
Product: probable WRKY transcription factor 57
